MapMan bin: Cell cycle organisation > mitosis and meiosis > metaphase to anaphase transition > Anaphase-Promoting Complex/Cyclosome (APC/C)-dependent ubiquitination > APC/C E3 ubiquitin protein ligase complex > catalytic core subcomplex > component APC11
Species: Arabidopsis thaliana
Database: MapMan bin assignment (PLAZA 5.0)
Identifier: 13.3.3.1.1.3.3
Parent bin: Cell cycle organisation > mitosis and meiosis > metaphase to anaphase transition > Anaphase-Promoting Complex/Cyclosome (APC/C)-dependent ubiquitination > APC/C E3 ubiquitin protein ligase complex > catalytic core subcomplex

Genes assigned to this bin (1):
- APC11 (anaphase-promoting complex/cyclosome 11)
